Trehalose biosynthesis in Pseudomonas linyingensis

Class: Glycan biosynthesis. Proteins placed by automatic annotation (unreviewed entries).

Member: alpha,alpha-trehalose-phosphate synthase (UDP-forming) (EC 2.4.1.15). Genes: SAMN05216201_108182 (A0A1H6Z0X8)
  D-glucose 6-phosphate + UDP-alpha-D-glucose = alpha,alpha-trehalose 6-phosphate + UDP + H(+) [RHEA:18889]
Member: trehalose-phosphatase (EC 3.1.3.12). Genes: SAMN05216201_108180 (A0A1H6YP76)
  alpha,alpha-trehalose 6-phosphate + H2O = alpha,alpha-trehalose + phosphate [RHEA:23420]
